A KEGG organism pathway
Organism: Pectobacterium wasabiae (Prokaryotes > Bacteria > Enterobacteria > Pectobacterium)
Derived from the reference map by orthology, which does not show that the pathway is active here.

## Reactions
Propenoyl-CoA <=> 3-Hydroxypropionyl-CoA. 3-Hydroxypropionyl-CoA <=> Propenoyl-CoA + H2O (R03045, EC 4.2.1.17). Catalysed by 3-hydroxyacyl-CoA dehydrogenase / enoyl-CoA hydratase / 3-hydroxybutyryl-CoA epimerase: A7983_01140; 3-hydroxyacyl-CoA dehydrogenase / enoyl-CoA hydratase / 3-hydroxybutyryl-CoA epimerase / enoyl-CoA isomerase: A7983_09240.
3-Oxopropanoate => Acetyl-CoA. 3-Oxopropanoate + CoA + NAD+ <=> Acetyl-CoA + CO2 + NADH + H+ (R00705, EC 1.2.1.18, 1.2.1.27). Catalysed by malonate-semialdehyde dehydrogenase (acetylating) / methylmalonate-semialdehyde dehydrogenase: A7983_15795.
3-Oxopropanoate => Acetyl-CoA. 3-Oxopropanoate + CoA + NADP+ <=> Acetyl-CoA + CO2 + NADPH + H+ (R00706, EC 1.2.1.18). Catalysed by malonate-semialdehyde dehydrogenase (acetylating) / methylmalonate-semialdehyde dehydrogenase: A7983_15795.
(Z)-But-2-ene-1,2,3-tricarboxylate <=> (2S,3R)-3-Hydroxybutane-1,2,3-tricarboxylate. (2S,3R)-3-Hydroxybutane-1,2,3-tricarboxylate <=> (Z)-But-2-ene-1,2,3-tricarboxylate + H2O (R04425, EC 4.2.1.99). Catalysed by aconitate hydratase 2 / 2-methylisocitrate dehydratase: A7983_03735.
Propanoyl-CoA <=> Propionyladenylate. Propionyladenylate + CoA <=> AMP + Propanoyl-CoA (R00926, EC 6.2.1.1). Catalysed by acetyl-CoA synthetase: A7983_12000.
Propionyladenylate <=> Propanoate. ATP + Propanoate <=> Diphosphate + Propionyladenylate (R01354, EC 6.2.1.1). Catalysed by acetyl-CoA synthetase: A7983_12000.
Propanoyl phosphate <=> Propanoyl-CoA. Propanoyl-CoA + Orthophosphate <=> Propanoyl phosphate + CoA (R00921, EC 2.3.1.8). Catalysed by phosphate acetyltransferase: A7983_00940; putative phosphotransacetylase: A7983_05645.
2-Oxobutanoate <=> Propanoyl-CoA. 2-Oxobutanoate + CoA <=> Propanoyl-CoA + Formate (R06987, EC 2.3.1.54). Catalysed by formate C-acetyltransferase: A7983_17265.
Enzyme N6-(dihydrolipoyl)lysine => Enzyme N6-(lipoyl)lysine. Enzyme N6-(dihydrolipoyl)lysine + NAD+ <=> Enzyme N6-(lipoyl)lysine + NADH + H+ (R07618, EC 1.8.1.4). Catalysed by dihydrolipoyl dehydrogenase: A7983_03780.
Propanoate <=> Propanoyl phosphate. ATP + Propanoate <=> ADP + Propanoyl phosphate (R01353, EC 2.7.2.1, 2.7.2.15). Catalysed by acetate kinase: A7983_00935; propionate kinase: A7983_05625.
Propenoyl-CoA => Propanoyl-CoA. Propanoyl-CoA + NADP+ <=> Propenoyl-CoA + NADPH + H+ (R00919, EC 1.3.1.-). Catalysed by acrylyl-CoA reductase (NADPH): A7983_09440.
3-Oxopropanoate <=> beta-Alanine. L-Alanine + 3-Oxopropanoate <=> Pyruvate + beta-Alanine (R00907, EC 2.6.1.18). Catalysed by beta-alanine--pyruvate transaminase: A7983_13270.
beta-Alanine <=> 3-Oxopropanoate. beta-Alanine + 2-Oxoglutarate <=> 3-Oxopropanoate + L-Glutamate (R00908, EC 2.6.1.19). Catalysed by 4-aminobutyrate aminotransferase: A7983_20070.
Acetyl-CoA => Malonyl-CoA. ATP + Acetyl-CoA + HCO3- <=> ADP + Orthophosphate + Malonyl-CoA (R00742, EC 6.4.1.2). Catalysed by acetyl-CoA carboxylase, biotin carboxylase subunit: A7983_09405; acetyl-CoA carboxylase carboxyl transferase subunit alpha: A7983_13990; acetyl-CoA carboxylase carboxyl transferase subunit beta: A7983_01020; acetyl-CoA carboxylase biotin carboxyl carrier protein: A7983_09410.
(S)-Methylmalonate semialdehyde => Propanoyl-CoA. (S)-Methylmalonate semialdehyde + CoA + NAD+ <=> Propanoyl-CoA + CO2 + NADH + H+ (R00935, EC 1.2.1.27). Catalysed by malonate-semialdehyde dehydrogenase (acetylating) / methylmalonate-semialdehyde dehydrogenase: A7983_15795.
Succinate <=> Succinyl-CoA. ATP + Succinate + CoA <=> ADP + Orthophosphate + Succinyl-CoA (R00405, EC 6.2.1.5). Catalysed by succinyl-CoA synthetase alpha subunit: A7983_15290; succinyl-CoA synthetase beta subunit: A7983_15285.
Glycerone phosphate => Methylglyoxal. Glycerone phosphate <=> Methylglyoxal + Orthophosphate (R01016, EC 4.2.3.3). Catalysed by methylglyoxal synthase: A7983_21950.
Methylglyoxal => Hydroxyacetone. Methylglyoxal + NADPH + H+ <=> Hydroxyacetone + NADP+ (R02528, EC 1.1.1.-). Catalysed by NADP-dependent alcohol dehydrogenase: A7983_09900.
Propane-1,2-diol <=> (S)-Lactaldehyde. Propane-1,2-diol + NAD+ <=> (S)-Lactaldehyde + NADH + H+ (R02257, EC 1.1.1.77). Catalysed by lactaldehyde reductase: A7983_11690.
Propanal => Propane-1-ol. Propane-1-ol + NAD+ <=> Propanal + NADH + H+ (R02377, EC 1.1.1.202). Catalysed by 1-propanol dehydrogenase: A7983_05650.
Propanal => Propanoyl-CoA. Propanal + NAD+ + CoA <=> Propanoyl-CoA + NADH + H+ (R09097, EC 1.2.1.87). Catalysed by propionaldehyde dehydrogenase: A7983_05610.

The pathway described above: Propanoate metabolism - Pectobacterium wasabiae
KEGG pathway pws00640
Class: Metabolism > Carbohydrate metabolism
